Bacteriochlorophyll biosynthesis in Caenispirillum salinarum AK4

Class: Porphyrin-containing compound metabolism. Proteins placed by automatic annotation (unreviewed entries).

Member: magnesium chelatase (EC 6.6.1.1). Genes: C882_1667 (K9H6Y5)
  protoporphyrin IX + Mg(2+) + ATP + H2O = Mg-protoporphyrin IX + ADP + phosphate + 3 H(+) [RHEA:13961]
Other members. Genes: C882_1678 (K9H3I5), C882_1677 (K9H6Z4)
